cutin biosynthesis

Organism: Arabidopsis halleri
Source: AhalleriCyc enzyme list, placed on PMN pathways by enzyme name (computationally predicted pathway/genome database)

Identifier: PWY-321
Synonyms: cutin monomer biosynthesis
Pathway class: Epidermal Structures; Fatty Acid and Lipid Biosynthesis
Evidence in the reference record: experimental
References: PMID 18440267, 11493698, 17868380, 16404574

Summary (from the reference record of this pathway):
Above-ground epidermal surfaces of vascular plants are covered by a lipophilic layer known as the cuticle. The cuticle functions as a barrier to control the movement of gas, water and solute, as well as plant pathogens. Plant cuticles are composed of cutin and cuticular wax. Cutin is a polymer comprised of cutin monomers that are attached to each other by an ester linkage. Cutin monomers include C16 and C18 fatty acids and their derivatives, and glycerol. Among the fatty acid derivatives, ω-hydroxy-, polyhydroxy-, and epoxy-fatty acids are typical cutin monomers. α,ω-dicarboxylic acids are signatures of suberin (see suberin monomers biosynthesis), and are generally found in trace level in cutin. However, they count for more than 50% of cutin monomers in Arabidopsis. Among the enzymes characterized for the pathway, the Arabidopsis CYP86A8 and CYP94C1 both catalyze ω:-hydroxylation of fatty acids. However they displayed distinct substrate specificities. While, CYP86A8 was capable hydroxylate palmitate and stearate, but not expoxy fatty acids[PMID 11493698], CYP94C1 more effectively metabolized the latter[PMID 17868380]. A CYP P450 activity detected in soybean also had preference towards fatty acid epoxides.

Reactions in order:
1. oleoyl-CoA + H2O => H+ + oleate + coenzyme A (EC 3.1.2.2; RXN-9666)
   no enzyme is linked to this step in the database
2. oleate + dioxygen + a reduced [NADPH-hemoprotein reductase] => 18-hydroxyoleate + an oxidized [NADPH-hemoprotein reductase] + H2O (EC 1.14.14.80; RXN-16400)
   no enzyme is linked to this step in the database
3. 18-hydroxyoleate + NADP+ => 18-oxo-oleate + NADPH + H+ (EC 1.1.1; RXN-16416)
   enzyme: 18-hydroxyoleate dehydrogenase, encoded by Ah1G14090, Ah2G24070, Ah8G16160, Ah5G26650, Ah8G16180
4. 18-oxo-oleate + NADP+ + H2O => α,ω-9Z-octadecenedioate + NADPH + 2 H+ (EC 1.2.1; RXN-16417)
   no enzyme is linked to this step in the database
5. a hydroperoxy-fatty-acyl-[lipid] + oleate => 9,10-epoxystearate + a hydroxy-fatty-acyl-[lipid] (EC 1.11.2.3; RXN-9804)
   no enzyme is linked to this step in the database
   follows step 1
6. 9,10-epoxystearate + dioxygen + a reduced [NADPH-hemoprotein reductase] => 9,10-epoxy-18-hydroxystearate + H2O + an oxidized [NADPH-hemoprotein reductase] (EC 1.14.14.80; RXN-9805)
   no enzyme is linked to this step in the database
7. a hydroperoxy-fatty-acyl-[lipid] + 18-hydroxyoleate => 9,10-epoxy-18-hydroxystearate + a hydroxy-fatty-acyl-[lipid] (EC 1.11.2.3; RXN-1064)
   no enzyme is linked to this step in the database
   follows step 2
8. 9,10-epoxy-18-hydroxystearate + H2O => 9,10,18-trihydroxystearate (EC 3.3.2; RXN-1065)
   no enzyme is linked to this step in the database
   follows step 6
9. 9,10-epoxystearate + H2O => (9R,10S)-dihydroxystearate (EC 3.3.2; RXN-9806)
   no enzyme is linked to this step in the database
   follows step 5
10. (9R,10S)-dihydroxystearate + dioxygen + a reduced [NADPH-hemoprotein reductase] => 9,10,18-trihydroxystearate + H2O + an oxidized [NADPH-hemoprotein reductase] (EC 1.14.14.80; RXN-9807)
   no enzyme is linked to this step in the database
11. palmitoyl-CoA + H2O => H+ + palmitate + coenzyme A (EC 3.1.2.2; PALMITOYL-COA-HYDROLASE-RXN)
   enzyme: palmitoyl-CoA thioesterase, encoded by Ah6G34990, Ah6G44150, Ah1G00320, Ah4G15790, Ah8G10820
12. palmitate + dioxygen + a reduced [NADPH-hemoprotein reductase] => 16-hydroxypalmitate + an oxidized [NADPH-hemoprotein reductase] + H2O (EC 1.14.14.80; RXN-16398)
   no enzyme is linked to this step in the database
13. 16-hydroxypalmitate + NADP+ => H+ + 16-oxo-palmitate + NADPH (EC 1.1.1; RXN-9802)
   enzyme: 16-hydroxypalmitate dehydrogenase, encoded by Ah1G14090, Ah2G24070, Ah8G16160, Ah5G26650, Ah8G16180
14. 16-oxo-palmitate + NADP+ + H2O => 2 H+ + hexadecanedioate + NADPH (EC 1.2.1; RXN-9803)
   no enzyme is linked to this step in the database
15. 16-hydroxypalmitate + coenzyme A + ATP => 16-hydroxypalmitoyl-CoA + diphosphate + AMP (EC 6.2.1.3; RXN-16389)
   no enzyme is linked to this step in the database
   follows step 12
16. 16-hydroxypalmitoyl-CoA + NADPH + dioxygen + H+ => 10,16-dihydroxypalmitoyl-CoA + NADP+ + H2O (EC 1.14.13; RXN-1062)
   no enzyme is linked to this step in the database

Genes (10): Ah1G14090, Ah2G24070, Ah8G16160, Ah5G26650, Ah8G16180, Ah6G34990, Ah6G44150, Ah1G00320, Ah4G15790, Ah8G10820
